Protein biosynthesis > organelle machinery > plastidial ribosome > small ribosomal subunit proteome > component psRPS6
Actinidia chinensis, MapMan bin assignment (PLAZA 5.0)

Identifier: 17.7.2.2.6
Parent bin: Protein biosynthesis > organelle machinery > plastidial ribosome > small ribosomal subunit proteome

Genes assigned to this bin (2):
- Actinidia04188
- Actinidia22183
